Pathway: Teichoic acid biosynthesis - Xenorhabdus poinarii
KEGG pathway xpo00552
Organism: Xenorhabdus poinarii (Prokaryotes > Bacteria > Enterobacteria > Xenorhabdus)
Genes are placed on KEGG's reference pathway by orthology. The organism may not use every step.
Class: Metabolism > Glycan biosynthesis and metabolism

[Reactions]
- di-trans,poly-cis-Undecaprenyl diphosphate => di-trans,poly-cis-Undecaprenyl phosphate. di-trans,poly-cis-Undecaprenyl diphosphate + H2O <=> di-trans,poly-cis-Undecaprenyl phosphate + Orthophosphate (R05627, EC 3.6.1.27). Catalysed by undecaprenyl-diphosphatase: ybjG (XPG1_2243).
- UDP-N-acetyl-D-glucosamine + di-trans,poly-cis-Undecaprenyl phosphate => N-Acetyl-alpha-D-glucosaminyl-diphospho-ditrans,octacis-undecaprenol. UDP-N-acetyl-D-glucosamine + di-trans,poly-cis-Undecaprenyl phosphate <=> N-Acetyl-alpha-D-glucosaminyl-diphospho-ditrans,octacis-undecaprenol + UMP (R12859, EC 2.7.8.33). Catalysed by UDP-GlcNAc:undecaprenyl-phosphate/decaprenyl-phosphate GlcNAc-1-phosphate transferase: wecA (XPG1_3484).
- CDP-glycerol + 4-O-[(2R)-1-Glycerophospho]-N-acetyl-beta-D-mannosaminyl-(1->4)-N-acetyl-alpha-D-glucosaminyl-diphospho-ditrans,octacis-undecaprenol => (GlcNAc)1 (Gro)2 (ManNAc)1 (P)2 (PP-Und)1. CDP-glycerol + 4-O-[(2R)-1-Glycerophospho]-N-acetyl-beta-D-mannosaminyl-(1->4)-N-acetyl-alpha-D-glucosaminyl-diphospho-ditrans,octacis-undecaprenol <=> CMP + G13172 (R12868, EC 2.7.8.45). Catalysed by teichoic acid glycerol-phosphate transferase: XPG1_3611.
- UDP-N-acetyl-alpha-D-glucosamine => UDP-2-acetamido-4-dehydro-2,6-dideoxyglucose. UDP-N-acetyl-alpha-D-glucosamine <=> UDP-2-acetamido-4-dehydro-2,6-dideoxyglucose + H2O (R10266, EC 4.2.1.135). Catalysed by UDP-N-acetylglucosamine 4,6-dehydratase: XPG1_3617.
